# Lysine biosynthesis - Rhodophyticola sp. CCM32
KEGG pathway boo00300
Organism: Rhodophyticola sp. CCM32 (Prokaryotes > Bacteria > Alphaproteobacteria > Rhodophyticola)
Derived from the reference map by orthology, which does not show that the pathway is active here.
Class: Metabolism > Amino acid metabolism

Lysine biosynthesis, succinyl-DAP pathway, aspartate => lysine (module M00016, complete in this genome)
(1) L-Aspartate => 4-Phospho-L-aspartate. ATP + L-Aspartate <=> ADP + 4-Phospho-L-aspartate (R00480, EC 2.7.2.4). Catalysed by aspartate kinase: E2K80_01120.
(2) 4-Phospho-L-aspartate => L-Aspartate 4-semialdehyde. L-Aspartate 4-semialdehyde + Orthophosphate + NADP+ <=> 4-Phospho-L-aspartate + NADPH + H+ (R02291, EC 1.2.1.11). Catalysed by aspartate-semialdehyde dehydrogenase: E2K80_15015.
(3) L-Aspartate 4-semialdehyde => (2S,4S)-4-Hydroxy-2,3,4,5-tetrahydrodipicolinate. L-Aspartate 4-semialdehyde + Pyruvate <=> (2S,4S)-4-Hydroxy-2,3,4,5-tetrahydrodipicolinate + H2O (R10147, EC 4.3.3.7). Catalysed by 4-hydroxy-tetrahydrodipicolinate synthase: E2K80_03745, E2K80_04435, E2K80_16900.
(4) (2S,4S)-4-Hydroxy-2,3,4,5-tetrahydrodipicolinate => 2,3,4,5-Tetrahydrodipicolinate. 2,3,4,5-Tetrahydrodipicolinate + NAD+ + H2O <=> (2S,4S)-4-Hydroxy-2,3,4,5-tetrahydrodipicolinate + NADH + H+ (R04198, EC 1.17.1.8). Catalysed by 4-hydroxy-tetrahydrodipicolinate reductase: E2K80_16835. Alternatively: 2,3,4,5-Tetrahydrodipicolinate + NADP+ + H2O <=> (2S,4S)-4-Hydroxy-2,3,4,5-tetrahydrodipicolinate + NADPH + H+ (R04199, EC 1.17.1.8). Catalysed by 4-hydroxy-tetrahydrodipicolinate reductase: E2K80_16835.
(5) 2,3,4,5-Tetrahydrodipicolinate => N-Succinyl-2-L-amino-6-oxoheptanedioate. Succinyl-CoA + 2,3,4,5-Tetrahydrodipicolinate + H2O <=> CoA + N-Succinyl-2-L-amino-6-oxoheptanedioate (R04365, EC 2.3.1.117). Catalysed by 2,3,4,5-tetrahydropyridine-2,6-dicarboxylate N-succinyltransferase: dapD (E2K80_16455).
(6) N-Succinyl-2-L-amino-6-oxoheptanedioate <=> N-Succinyl-LL-2,6-diaminoheptanedioate. N-Succinyl-LL-2,6-diaminoheptanedioate + 2-Oxoglutarate <=> N-Succinyl-2-L-amino-6-oxoheptanedioate + L-Glutamate (R04475, EC 2.6.1.17). Catalysed by acetylornithine/N-succinyldiaminopimelate aminotransferase: E2K80_10070.
(7) N-Succinyl-LL-2,6-diaminoheptanedioate => LL-2,6-Diaminoheptanedioate. N-Succinyl-LL-2,6-diaminoheptanedioate + H2O <=> Succinate + LL-2,6-Diaminoheptanedioate (R02734, EC 3.5.1.18). Catalysed by succinyl-diaminopimelate desuccinylase: E2K80_12970, dapE (E2K80_13985).
(8) LL-2,6-Diaminoheptanedioate <=> meso-2,6-Diaminoheptanedioate (R02735, EC 5.1.1.7). Catalysed by diaminopimelate epimerase: E2K80_15345.
(9) meso-2,6-Diaminoheptanedioate => L-Lysine. meso-2,6-Diaminoheptanedioate <=> L-Lysine + CO2 (R00451, EC 4.1.1.20). Catalysed by diaminopimelate decarboxylase: lysA (E2K80_13800).

Further reactions
* meso-2,6-Diaminoheptanedioate => UDP-N-acetylmuramoyl-L-alanyl-gamma-D-glutamyl-meso-2,6-diaminopimelate. ATP + UDP-N-acetylmuramoyl-L-alanyl-D-glutamate + meso-2,6-Diaminoheptanedioate <=> ADP + Orthophosphate + UDP-N-acetylmuramoyl-L-alanyl-gamma-D-glutamyl-meso-2,6-diaminopimelate (R02788, EC 6.3.2.13). Catalysed by UDP-N-acetylmuramoyl-L-alanyl-D-glutamate--2,6-diaminopimelate ligase: E2K80_09650.
* UDP-N-acetylmuramoyl-L-alanyl-gamma-D-glutamyl-meso-2,6-diaminopimelate => UDP-N-acetylmuramoyl-L-alanyl-D-glutamyl-6-carboxy-L-lysyl-D-alanyl-D-alanine. ATP + UDP-N-acetylmuramoyl-L-alanyl-gamma-D-glutamyl-meso-2,6-diaminopimelate + D-Alanyl-D-alanine <=> ADP + Orthophosphate + UDP-N-acetylmuramoyl-L-alanyl-D-glutamyl-6-carboxy-L-lysyl-D-alanyl-D-alanine (R04617, EC 6.3.2.10). Catalysed by UDP-N-acetylmuramoyl-tripeptide--D-alanyl-D-alanine ligase: murF (E2K80_09645).
* L-Homoserine <=> L-Aspartate 4-semialdehyde. L-Homoserine + NAD+ <=> L-Aspartate 4-semialdehyde + NADH + H+ (R01773, EC 1.1.1.3). Catalysed by homoserine dehydrogenase: E2K80_11170.
* L-Homoserine <=> L-Aspartate 4-semialdehyde. L-Homoserine + NADP+ <=> L-Aspartate 4-semialdehyde + NADPH + H+ (R01775, EC 1.1.1.3). Catalysed by homoserine dehydrogenase: E2K80_11170.

Modules complete in this genome
* Lysine biosynthesis, succinyl-DAP pathway, aspartate => lysine (M00016)
